Pyrimidine degradation in Moritella viscosa

Genome GCA_000953735.1 (Gammaproteobacteria); 5 of 7 orthologous groups present.

- PncA, Ureidoacrylate amidohydrolase (COG1335; EC 3.5.1.110): MVIS_2490 (CED60431.1, 180 aa)
  (1) (Z)-3-ureidoacrylate + H2O + H(+) = (Z)-3-aminoacrylate + NH4(+) + CO2. (2) (Z)-2-methylureidoacrylate + H2O + H(+) = (Z)-2-methylaminoacrylate + NH4(+) + CO2
- RidA, Enamine deaminase RidA (COG0251; EC 3.5.99.10): MVIS_0250 (CED58284.1, 131 aa), MVIS_0526 (CED58556.1, 116 aa), MVIS_1740 (CED59713.1, 146 aa), MVIS_2875 (CED60797.1, 137 aa)
  (1) 2-iminobutanoate + H2O = 2-oxobutanoate + NH4(+). (2) 2-iminopropanoate + H2O = pyruvate + NH4(+)
- NfnB, Malonic semialdehyde reductase (COG0778; EC 1.1.1.298): MVIS_1917 (CED59883.1, 184 aa), MVIS_2993 (CED60910.1, 198 aa), MVIS_3178 (CED61095.1, 218 aa), MVIS_3206 (CED61121.1, 215 aa)
  3-hydroxypropanoate + NADP(+) = 3-oxopropanoate + NADPH + H(+)
- YdfG, 3-hydroxy acid dehydrogenase (COG4221; 1.1.1.298;EC 1.1.1.381): MVIS_3296 (CED61204.1, 241 aa)
  3-hydroxypropanoate + NADP(+) = 3-oxopropanoate + NADPH + H(+); L-allo-threonine + NADP(+) = aminoacetone + CO2 + NADPH
- UraA, Xanthine/uracil permease (COG2233): MVIS_0734 (CED58763.1, 463 aa), MVIS_2526 (CED60465.1, 417 aa)
Not found in this genome: SsuD (COG2141), RutF (COG1853)
